Pyridoxal phosphate biosynthesis in Mangrovivirga cuniculi R1DC9

Genome GCF_005166025.1 (Bacteroidota); 5 of 8 orthologous groups present.

- PdxB, 4-phosphoerythronate dehydrogenase (COG1052; EC 1.1.1.290): DCC35_RS05005 (WP_137089750.1, 312 aa), DCC35_RS20080 (WP_137092497.1, 330 aa)
  4-phospho-D-erythronate + NAD(+) = (R)-3-hydroxy-2-oxo-4-phosphooxybutanoate + NADH + H(+)
- dxs, Deoxyxylulose-5-phosphate synthase (COG1154; EC 2.2.1.7): DCC35_RS19075 (WP_137092310.1, 640 aa)
  D-glyceraldehyde 3-phosphate + pyruvate + H(+) = 1-deoxy-D-xylulose 5-phosphate + CO2
- pdxA, 4-hydroxy-L-threonine phosphate dehydrogenase PdxA (COG1995; EC 1.1.1.262): DCC35_RS16275 (WP_137091808.1, 354 aa)
  4-(phosphooxy)-L-threonine + NAD(+) = 3-amino-2-oxopropyl phosphate + CO2 + NADH
- pdxJ, Pyridoxine 5'-phosphate synthase PdxJ (COG0854; EC 2.6.99.2): DCC35_RS00795 (WP_137088986.1, 237 aa)
  3-amino-2-oxopropyl phosphate + 1-deoxy-D-xylulose 5-phosphate = pyridoxine 5'-phosphate + phosphate + 2 H2O + H(+)
- pdxH, Pyridoxine/pyridoxamine 5'-phosphate oxidase (COG0259; EC 1.4.3.5): DCC35_RS14095 (WP_137091415.1, 212 aa)
  (1) pyridoxamine 5'-phosphate + O2 + H2O = pyridoxal 5'-phosphate + H2O2 + NH4(+). (2) pyridoxine 5'-phosphate + O2 = pyridoxal 5'-phosphate + H2O2
Not found in this genome: pdxK (COG2240), SNZ1 (COG0214), SNZ2 (COG0311)
